Pathway: Styrene degradation - Deinococcus soli (ex Cha et al. 2016)
KEGG pathway dch00643
Organism: Deinococcus soli (ex Cha et al. 2016) (Prokaryotes > Bacteria > Deinococcota > Deinococcus)
Projected from a reference pathway through KEGG orthologs, so not all of it need apply to this organism.
Only part of this genome's gene assignments is listed here.
Class: Metabolism > Xenobiotics biodegradation and metabolism

[Reactions]
  Acrylamide => Acrylic acid. Acrylic acid + Ammonia <=> Acrylamide + H2O (R05551, EC 3.5.1.4). Catalysed by amidase: SY84_00845.
  3-Vinylcatechol => 2-Hydroxy-6-oxoocta-2,4,7-trienoate. 3-Vinylcatechol + Oxygen <=> 2-Hydroxy-6-oxoocta-2,4,7-trienoate (R05404, EC 1.13.11.2). Catalysed by catechol 2,3-dioxygenase: SY84_13105.
  2-Phenylacetamide => Phenylacetic acid. 2-Phenylacetamide + H2O <=> Phenylacetic acid + Ammonia (R02540, EC 3.5.1.4). Catalysed by amidase: SY84_00845.
